DTTP biosynthesis in Blautia faecicola

Class: Pyrimidine metabolism. Proteins placed by automatic annotation (unreviewed entries).

Member: thymidylate synthase (EC 2.1.1.45). Genes: thyA (ETP43_04840, A0A4Q1RG56)
  dUMP + (6R)-5,10-methylene-5,6,7,8-tetrahydrofolate = 7,8-dihydrofolate + dTMP [RHEA:12104]
